# Ehd2
Organism: Rattus norvegicus (translated from human by orthology)
Evidence: text mining, prediction, high-throughput screens or automatic expansion of pathway diagrams; not curated as such by hand
Identifier: Q4V8H8
Protein name: EH domain-containing protein 2

Text-mined or predicted regulation:
- A6HC66 regulates transcription of Ehd2 [HTRIdb, PAZAR, DoRothEA confidence D; PMID 19828020]
- Zfp263 regulates transcription of Ehd2 [ENCODE-proximal, PAZAR, DoRothEA confidence D; PMID 19887448]
- Transcription factors without a cited paper, each regulates transcription of Ehd2: A0A0A0MY02, A0A0G2K7Q3, A0A8I5ZW83, A0A8I6GBK7, Hsf1, Klf5, Nfyb, Zfp1007l1, Zfp273l-ps1, Zkscan1 [ReMap, DoRothEA confidence D]; A0A8I5ZMQ8 [ENCODE-proximal, HOCOMOCO, JASPAR, PAZAR, DoRothEA confidence C]; E2f4, Egr1, Esr1, Fos, Foxa1, Gata2, Hnf4a, Tal1, Tfap2c [PAZAR, DoRothEA confidence D]; Ep300 [ENCODE-distal]; Epas1, Ets1 [ARACNe-GTEx, PAZAR, DoRothEA confidence D]; Rad21 [ENCODE-proximal]